A KEGG organism pathway
Organism: Macaca nemestrina (pig-tailed macaque) (Eukaryotes > Animals > Mammals > Primates)
Genes are placed on KEGG's reference pathway by orthology. The organism may not use every step.

Reaction sequence 1
1. sn-Glycerol 3-phosphate => 1-Acyl-sn-glycerol 3-phosphate. sn-Glycerol 3-phosphate + Acyl-CoA <=> 1-Acyl-sn-glycerol 3-phosphate + CoA (R00851, EC 2.3.1.15). Catalysed by glycerol-3-phosphate O-acyltransferase 1/2: GPAM (105466801), GPAT2 (105490021); glycerol-3-phosphate O-acyltransferase 3/4: GPAT4 (105476537), GPAT3 (105496875).
2. 1-Acyl-sn-glycerol 3-phosphate => Phosphatidate. Phosphatidate + CoA <=> 1-Acyl-sn-glycerol 3-phosphate + Acyl-CoA (R02241, EC 2.3.1.51). Catalysed by lysophosphatidate acyltransferase: AGPAT2 (105471940), AGPAT1 (105497584); lysocardiolipin and lysophospholipid acyltransferase: LCLAT1 (105479704); lysophospholipid acyltransferase 1/2: MBOAT1 (105482516), MBOAT2 (105486520); lysophosphatidic acid acyltransferase / lysophosphatidylinositol acyltransferase: AGPAT3 (105472548), AGPAT4 (105487511); lysophosphatidiate acyltransferase: AGPAT5 (105464172).
3. Phosphatidate => 1,2-Diacyl-sn-glycerol. Phosphatidate + H2O <=> 1,2-Diacyl-sn-glycerol + Orthophosphate (R02239, EC 3.1.3.4). Catalysed by phospholipid phosphatase: PLPP2 (105486659), PLPP3 (105495128), PLPP1 (105499389); phosphatidate phosphatase LPIN: LPIN2 (105478818), LPIN1 (105486474), LPIN3 (105496363); diacylglycerol diphosphate phosphatase / phosphatidate phosphatase: PLPP4 (105467886), PLPP5 (105476572).
4. 1,2-Diacyl-sn-glycerol => Triacylglycerol. Triacylglycerol + CoA <=> 1,2-Diacyl-sn-glycerol + Acyl-CoA (R02251, EC 2.3.1.20). Catalysed by diacylglycerol O-acyltransferase 1: DGAT1 (105488495); diacylglycerol O-acyltransferase 2: DGAT2 (105468770); 2-acylglycerol O-acyltransferase 3: MOGAT3 (105492734).

Reaction sequence 2
1. Triacylglycerol => 1,2-Diacyl-sn-glycerol. Triacylglycerol + H2O <=> 1,2-Diacyl-sn-glycerol + Fatty acid (R02250, EC 3.1.1.3). Catalysed by bile salt-stimulated lipase: CEL (105464073); patatin-like phospholipase domain-containing protein 3: PNPLA3 (105464541); pancreatic triacylglycerol lipase: PNLIP (105467344); pancreatic lipase-related protein 1: PNLIPRP1 (105467352); pancreatic lipase-related protein 2: PNLIPRP2 (105467353); pancreatic lipase-related protein 3: PNLIPRP3 (105467314); gastric triacylglycerol lipase: LIPF (105480798); patatin-like phospholipase domain-containing protein 2: PNPLA2 (105494160); hepatic triacylglycerol lipase: LIPC (105489645); endothelial lipase: LIPG (105489393).
2. 1,2-Diacyl-sn-glycerol => 1-Acylglycerol. 1,2-Diacyl-sn-glycerol + H2O <=> 1-Acylglycerol + Fatty acid (R02687, EC 3.1.1.3). Catalysed by bile salt-stimulated lipase: CEL; patatin-like phospholipase domain-containing protein 3: PNPLA3; pancreatic triacylglycerol lipase: PNLIP; pancreatic lipase-related protein 1: PNLIPRP1; pancreatic lipase-related protein 2: PNLIPRP2; pancreatic lipase-related protein 3: PNLIPRP3; gastric triacylglycerol lipase: LIPF; patatin-like phospholipase domain-containing protein 2: PNPLA2; hepatic triacylglycerol lipase: LIPC; endothelial lipase: LIPG.
3. 1-Acylglycerol => Glycerol. 1-Acylglycerol + H2O <=> Glycerol + Fatty acid (R01351, EC 3.1.1.23). Catalysed by acylglycerol lipase: MGLL (105477808); abhydrolase domain-containing protein 16A: ABHD16A (105497619).

Further reactions
Glycerol => sn-Glycerol 3-phosphate. ATP + Glycerol <=> ADP + sn-Glycerol 3-phosphate (R00847, EC 2.7.1.30). Catalysed by glycerol kinase: GK2 (105463303), GK3 (105466725), GK (105490354).
1-Acylglycerol => 1-Acyl-sn-glycerol 3-phosphate. ATP + 1-Acylglycerol <=> ADP + 1-Acyl-sn-glycerol 3-phosphate (R02757, EC 2.7.1.94). Catalysed by acylglycerol kinase: AGK (105471269).
1-Acylglycerol => 1,2-Diacyl-sn-glycerol. Acyl-CoA + 1-Acylglycerol <=> CoA + 1,2-Diacyl-sn-glycerol (R03755, EC 2.3.1.22). Catalysed by 2-acylglycerol O-acyltransferase 3: MOGAT3; 2-acylglycerol O-acyltransferase 2: MOGAT2 (105468767); 2-acylglycerol O-acyltransferase 1: MOGAT1 (105481308); DGAT1/2-independent enzyme synthesizing storage lipids: TMEM68 (105482278).
1,2-Diacyl-sn-glycerol => Phosphatidate. ATP + 1,2-Diacyl-sn-glycerol <=> ADP + Phosphatidate (R02240, EC 2.7.1.107). Catalysed by diacylglycerol kinase (ATP): DGKI (105471320), DGKZ (105471662), DGKD (105473893), DGKA (105474170), DGKB (105475613), DGKE (105476788), DGKG (105480158), DGKQ (105483933), DGKH (105491727), DGKK (105493945).
Digalactosyl-diacylglycerol => 1,2-Diacyl-3-beta-D-galactosyl-sn-glycerol. Digalactosyl-diacylglycerol + H2O <=> 1,2-Diacyl-3-beta-D-galactosyl-sn-glycerol + D-Galactose (R04470, EC 3.2.1.22). Catalysed by alpha-galactosidase: GLA (105499316).
Triacylglycerol => Fatty acid + 1,2-Diacyl-sn-glycerol. Glycerol + Fatty acid <=> Triacylglycerol (R01350, EC 3.1.1.34). Catalysed by lipoprotein lipase: LPL (105482120).
1-Acylglycerol => 1,2-Diacyl-sn-glycerol. 2,3-Dehydroacyl-CoA + 1-Acylglycerol <=> CoA + 1,2-Diacyl-sn-glycerol (R03756, EC 2.3.1.22). Catalysed by 2-acylglycerol O-acyltransferase 3: MOGAT3; 2-acylglycerol O-acyltransferase 2: MOGAT2; 2-acylglycerol O-acyltransferase 1: MOGAT1; DGAT1/2-independent enzyme synthesizing storage lipids: TMEM68.
Glycerone => Glycerone phosphate. ATP + Glycerone <=> ADP + Glycerone phosphate (R01011, EC 2.7.1.29). Catalysed by triose/dihydroxyacetone kinase / FAD-AMP lyase (cyclizing): TKFC (105469398).
Glycerol <=> D-Glyceraldehyde. Glycerol + NAD+ <=> D-Glyceraldehyde + NADH + H+ (R01036, EC 1.1.1.21). Catalysed by aldehyde reductase: 105471343, 105471344, 105471346, 105471347, AKR1B1 (105471350), 105471447, 105495585.
D-Glyceraldehyde <=> D-Glycerate. D-Glyceraldehyde + NAD+ + H2O <=> D-Glycerate + NADH + H+ (R01752, EC 1.2.1.3). Catalysed by aldehyde dehydrogenase (NAD+): ALDH1B1 (105477178), ALDH3A2 (105493337), ALDH2 (112422914); aldehyde dehydrogenase family 9 member A1: ALDH9A1 (105492964); aldehyde dehydrogenase family 7 member A1: ALDH7A1 (105463163), 105468632.
D-Glycerate => 2-Phospho-D-glycerate. D-Glycerate + ATP <=> 2-Phospho-D-glycerate + ADP (R08572, EC 2.7.1.165). Catalysed by glycerate 2-kinase: GLYCTK (105480540).
Glycerol <=> D-Glyceraldehyde. Glycerol + NADP+ <=> D-Glyceraldehyde + NADPH + H+ (R01041, EC 1.1.1.2, 1.1.1.21). Catalysed by alcohol dehydrogenase (NADP+): AKR1A1 (105494942); aldehyde reductase: 105471343, 105471344, 105471346, 105471347, AKR1B1, 105471447, 105495585.

This pathway is Glycerolipid metabolism - Macaca nemestrina (pig-tailed macaque).
KEGG pathway mni00561
Class: Metabolism > Lipid metabolism

Modules complete in this genome
Acylglycerol degradation (M00098)
Triacylglycerol biosynthesis (M00089)
